# ABC transporters - Sphingomonas morindae
KEGG pathway smor02010
Organism: Sphingomonas morindae (Prokaryotes > Bacteria > Alphaproteobacteria > Sphingomonas)
Projected from a reference pathway through KEGG orthologs, so not all of it need apply to this organism.
Only part of this genome's gene assignments is listed here.
Class: Environmental Information Processing > Membrane transport

Interactions and regulation (reference wiring, genes placed by orthology)
* Sulfate/Thiosulfate is linked to the complex of cysA + cysW + cysT (relation type not given).
* Orthophosphate is linked to the complex of LHA26_11680 [pstB] + pstA + pstC + pstS (relation type not given).
* Capsular polysaccharide is linked to LHA26_13835 [kpsT] (relation type not given).
* Alkanesulfonate is linked to the complex of LHA26_18195 [ssuB] + LHA26_18205 [ssuA] (relation type not given).
* Molybdate is linked to the complex of LHA26_14980 [modC] + modB + modA (relation type not given).
* Lipopolysaccharide is linked to lptB (relation type not given).
* Heme is linked to the complex of ccmA + ccmC (relation type not given).
* Betaine/Choline/L-Proline is linked to LHA26_02565 [opuA] (relation type not given).
* Phospholipid is linked to the complex of LHA26_06410 [mlaF] + LHA26_00720 [mlaC] + mlaD (relation type not given).

Genes
* LHA26_14980: ATP-binding cassette domain-containing protein [K02017; EC 7.3.2.5]
* modB (LHA26_14985): molybdate transport system permease protein [K02018]
* modA (LHA26_14990): molybdate transport system substrate-binding protein [K02020]
* LHA26_11680: ATP-binding cassette domain-containing protein [K02036; EC 7.3.2.1]
* pstC (LHA26_11670): phosphate transport system permease protein [K02037]
* pstA (LHA26_11675): phosphate transport system permease protein [K02038]
* pstS (LHA26_11665): phosphate transport system substrate-binding protein [K02040]
* cysA (LHA26_07305): sulfate ABC transporter ATP-binding protein [K02045; EC 7.3.2.3]
* cysT (LHA26_07315): sulfate/thiosulfate transport system permease protein [K02046]
* cysW (LHA26_07310): sulfate/thiosulfate transport system permease protein [K02047]
* LHA26_06410: ABC transporter ATP-binding protein [K02065]
* mlaD (LHA26_08370): phospholipid/cholesterol/gamma-HCH transport system substrate-binding protein [K02067]
* ccmA (LHA26_02575): heme ABC exporter ATP-binding protein CcmA [K02193; EC 7.6.2.5]
* ccmC (LHA26_14475): heme exporter protein C [K02195]
* LHA26_02565: ATP-binding cassette domain-containing protein [K05847; EC 7.6.2.9]
* lptB (LHA26_06870): LPS export ABC transporter ATP-binding protein [K06861; EC 7.5.2.5]
* LHA26_00720: ABC transporter substrate-binding protein [K07323]
* LHA26_13835: ABC transporter ATP-binding protein [K09689; EC 7.6.2.12]
* ftsE (LHA26_13150): cell division transport system ATP-binding protein [K09812]
* LHA26_18205: ABC transporter substrate-binding protein [K15553]
* LHA26_18195: ABC transporter ATP-binding protein [K15555; EC 7.6.2.14]
* LHA26_07320: sulfate ABC transporter substrate-binding protein [K23163]
